Purine nucleoside salvage in Methanobrevibacter arboriphilus JCM 13429 = DSM 1125

Class: Purine metabolism. Proteins placed by automatic annotation (unreviewed entries).

Member: purine-nucleoside phosphorylase (EC 2.4.2.1). Genes: MBBAR_1c01390 (A0A1V6N549)
  a purine D-ribonucleoside + phosphate = a purine nucleobase + alpha-D-ribose 1-phosphate [RHEA:19805]
